Organism: Zostera marina
Source: MapMan bin assignment (PLAZA 5.0)

Metabolite transporter (28):
Zosma01g02900, Zosma01g06800, Zosma01g06820, Zosma01g06830, Zosma01g07990, Zosma01g19320, Zosma01g22980, Zosma01g31540, Zosma01g35990, Zosma01g42510, Zosma02g10100, Zosma02g11140, Zosma02g11150, Zosma02g11240, Zosma03g01730, Zosma03g21520, Zosma03g22390, Zosma03g32390, Zosma03g34430, Zosma03g34440, Zosma04g00170, Zosma04g23470, Zosma05g04250, Zosma05g33470, Zosma06g02800,
Zosma06g11480, Zosma06g18280, Zosma06g20610

Metabolite transporter (1):
Zosma05g30400

Metal-citrate complex transporter (3):
Zosma01g07610 Zosma01g15970 Zosma06g22550

MapMan bin: Solute transport > carrier-mediated transport > MOP superfamily > MATE family
Identifier: 24.2.4.1
Parent bin: Solute transport > carrier-mediated transport > MOP superfamily
Child terms with annotated genes: Solute transport > carrier-mediated transport > MOP superfamily > MATE family > metabolite transporter (DTX) (28); Solute transport > carrier-mediated transport > MOP superfamily > MATE family > metabolite transporter (EDS5) (1); Solute transport > carrier-mediated transport > MOP superfamily > MATE family > metal-citrate complex transporter (FRD) (3)
